Organism: Solanum lycopersicum
Source: MapMan bin assignment (PLAZA 5.0)

Genes assigned to this bin (1):
- LOC101250250 (importin beta-like SAD2 homolog)

MapMan bin: Protein translocation > nucleus > nucleocytoplasmic transport > cargo receptor activities > transport karyopherin (PLANTKAP)
Identifier: 23.5.1.2.16
Parent bin: Protein translocation > nucleus > nucleocytoplasmic transport > cargo receptor activities
